Menaquinone biosynthesis in Ardenticatena maritima

Class: Quinol/quinone metabolism. Proteins placed by automatic annotation (unreviewed entries).

Sub-pathway: menaquinol from 1,4-dihydroxy-2-naphthoate
Step 2 of 2: demethylmenaquinone methyltransferase (EC 2.1.1.163). Genes: ubiE (ARMA_0844, A0A0M8K7K4)
  a 2-demethylmenaquinol + S-adenosyl-L-methionine = a menaquinol + S-adenosyl-L-homocysteine + H(+) [RHEA:42640]

Not placed at a step:
Member: 2-succinyl-6-hydroxy-2,4-cyclohexadiene-1-carboxylate synthase (EC 4.2.99.20). Genes: menH (ARMA_0218, A0A0M8K537)
  5-enolpyruvoyl-6-hydroxy-2-succinyl-cyclohex-3-ene-1-carboxylate = (1R,6R)-6-hydroxy-2-succinyl-cyclohexa-2,4-diene-1-carboxylate + pyruvate [RHEA:25597]
Member: 1,4-dihydroxy-2-naphthoyl-CoA synthase (EC 4.1.3.36). Genes: menB (ARMA_1648, A0A0M8K7A1)
  2-succinylbenzoyl-CoA + H(+) = 1,4-dihydroxy-2-naphthoyl-CoA + H2O [RHEA:26562]
